One subsystem of EMBL GEMs Methylophaga frappieri JAM7, a genome-scale metabolic model of Methylophaga frappieri JAM7: 8 reactions and 11 genes.
The model file names no subsystems; reactions are grouped by the subsystem or pathway that their identifiers have in BiGG, VMH, KEGG or MetaCyc, so a group may be only a fragment of its pathway.

1. Alanyl aminopeptidase (cys-gly), EC 3.4.13.18
   Cys-Gly + H2O -> L-Cysteine + Glycine  (cytosol)
   Genes: WP_014702779.1 or WP_014705044.1

2. Cysteine synthase  Thiosulfate, EC 2.5.1.47, 2.5.1.49, 4.2.99.8
   O-Acetyl-L-serine + Reduced thioredoxin + Thiosulfate <-> Acetate + L-Cysteine + H+ + Sulfite + Oxidized thioredoxin  (cytosol)
   Genes: WP_014704280.1

3. Cysteine Desulfhydrase, EC 4.4.1.8
   L-Cysteine + H2O -> Hydrogen sulfide + Ammonium + Pyruvate  (cytosol)
   Genes: WP_014705020.1

4. Cysteine synthase, EC 2.5.1.65
   O-Acetyl-L-serine + Hydrogen sulfide -> Acetate + L-Cysteine + H+  (cytosol)
   Genes: WP_014703038.1 or WP_014704280.1

5. Cysteine synthase, EC 2.5.1.47, 2.5.1.65
   O-Acetyl-L-serine + Hydrogen sulfide -> Acetate + L-Cysteine  (cytosol)
   Genes: WP_014704280.1

6. Sulfate adenyltransferase, EC 2.7.7.4
   ATP + GTP + H2O + Sulfate -> Adenosine 5'-phosphosulfate + GDP + Phosphate + Diphosphate  (cytosol)
   Genes: WP_014704932.1 or (WP_014703498.1 and WP_041366518.1)

7. Serine O-acetyltransferase, EC 2.3.1.30
   Acetyl-CoA + L-Serine <-> O-Acetyl-L-serine + CoA  (cytosol)
   Genes: WP_014702901.1 or WP_014702942.1

8. O-acetyl-L-serine sulfhydrylase, EC 2.5.1.47
   O-Acetyl-L-serine + Thiosulfate -> Acetate + S-Sulfo-L-cysteine  (cytosol)
   Genes: WP_014704280.1 or WP_014704903.1

Genes: WP_014704280.1, WP_014702779.1, WP_014705044.1, WP_014705020.1, WP_014703038.1, WP_014704932.1, WP_014703498.1, WP_041366518.1, WP_014702901.1, WP_014702942.1, WP_014704903.1

Subsystem: Cysteine Metabolism